A KEGG organism pathway
Organism: Pseudomonas azotoformans (Prokaryotes > Bacteria > other Gammaproteobacteria > Pseudomonas)
The steps and any description are KEGG's general ones. This genome's genes are matched to them by orthology.

Reactions
Feruloyl-CoA => 4-Hydroxy-3-methoxyphenyl-beta-hydroxypropanoyl-CoA. Feruloyl-CoA + H2O <=> 4-Hydroxy-3-methoxyphenyl-beta-hydroxypropanoyl-CoA (R05772, EC 4.1.2.61). Catalysed by feruloyl-CoA hydratase/lyase: AYR47_20520.
4-Hydroxy-3-methoxyphenyl-beta-hydroxypropanoyl-CoA <=> 4-Hydroxy-3-methoxy-benzaldehyde + Acetyl-CoA (R05773, EC 4.1.2.61). Catalysed by feruloyl-CoA hydratase/lyase: AYR47_20520.

This pathway is Biosynthesis of various alkaloids - Pseudomonas azotoformans.
KEGG pathway pazo00996
Class: Metabolism > Biosynthesis of other secondary metabolites
